Isopentenyl diphosphate biosynthesis via mevalonate pathway in Enterococcus hermanniensis

Class: Isoprenoid biosynthesis. Proteins placed by automatic annotation (unreviewed entries).

Other members. Genes: RV04_GL001934 (A0A1L8TMT1), RV04_GL001936 (A0A1L8TMX8)
